Pathway: Citrate cycle (TCA cycle) - Staphylococcus edaphicus
KEGG pathway seda00020
Organism: Staphylococcus edaphicus (Prokaryotes > Bacteria > Bacilli > Staphylococcus)
Derived from the reference map by orthology, which does not show that the pathway is active here.
Class: Metabolism > Carbohydrate metabolism

The citrate cycle (TCA cycle, Krebs cycle) is an important aerobic pathway for the final steps of the oxidation of carbohydrates and fatty acids. The cycle starts with acetyl-CoA, the activated form of acetate, derived from glycolysis and pyruvate oxidation for carbohydrates and from beta oxidation of fatty acids. The two-carbon acetyl group in acetyl-CoA is transferred to the four-carbon compound of oxaloacetate to form the six-carbon compound of citrate. In a series of reactions two carbons in citrate are oxidized to CO2 and the reaction pathway supplies NADH for use in the oxidative phosphorylation and other metabolic processes. The pathway also supplies important precursor metabolites including 2-oxoglutarate. At the end of the cycle the remaining four-carbon part is transformed back to oxaloacetate. According to the genome sequence data, many organisms seem to lack genes for the full cycle, but contain genes for specific segments.

Citrate cycle (TCA cycle, Krebs cycle) (module M00009, complete in this genome)
1. Acetyl-CoA + Oxaloacetate <=> Citrate. Citrate + CoA <=> Acetyl-CoA + H2O + Oxaloacetate (R00351, EC 2.3.3.5). Catalysed by 2-methylcitrate synthase: MNY58_06125.
2. Citrate <=> Isocitrate. Citrate <=> cis-Aconitate + H2O (R01325, EC 4.2.1.3). Catalysed by aconitate hydratase A / 2-methylisocitrate dehydratase: acnA (MNY58_07835). Then: Isocitrate <=> cis-Aconitate + H2O (R01900, EC 4.2.1.3). Catalysed by aconitate hydratase A / 2-methylisocitrate dehydratase: acnA. Alternatively: Citrate <=> Isocitrate (R01324, EC 4.2.1.3). Catalysed by aconitate hydratase A / 2-methylisocitrate dehydratase: acnA.
3. Isocitrate => 2-Oxoglutarate. Isocitrate + NADP+ <=> Oxalosuccinate + NADPH + H+ (R01899, EC 1.1.1.42). Catalysed by isocitrate dehydrogenase: icd (MNY58_06130). Then: Oxalosuccinate <=> 2-Oxoglutarate + CO2 (R00268, EC 1.1.1.42). Catalysed by isocitrate dehydrogenase: icd. Alternatively: Isocitrate + NADP+ <=> 2-Oxoglutarate + CO2 + NADPH + H+ (R00267, EC 1.1.1.42). Catalysed by isocitrate dehydrogenase: icd.
4. 2-Oxoglutarate + Enzyme N6-(lipoyl)lysine => [Dihydrolipoyllysine-residue succinyltransferase] S-succinyldihydrolipoyllysine. 2-Oxoglutarate + Thiamin diphosphate <=> 3-Carboxy-1-hydroxypropyl-ThPP + CO2 (R00621, EC 1.2.4.2). Catalysed by 2-oxoglutarate dehydrogenase E1 component: MNY58_07410. Then: 3-Carboxy-1-hydroxypropyl-ThPP + Enzyme N6-(lipoyl)lysine <=> [Dihydrolipoyllysine-residue succinyltransferase] S-succinyldihydrolipoyllysine + Thiamin diphosphate (R03316, EC 1.2.4.2). Catalysed by 2-oxoglutarate dehydrogenase E1 component: MNY58_07410. Alternatively: 2-Oxoglutarate + Enzyme N6-(lipoyl)lysine <=> [Dihydrolipoyllysine-residue succinyltransferase] S-succinyldihydrolipoyllysine + CO2 (R01700, EC 1.2.4.2). Catalysed by 2-oxoglutarate dehydrogenase E1 component: MNY58_07410.
5. [Dihydrolipoyllysine-residue succinyltransferase] S-succinyldihydrolipoyllysine <=> Succinyl-CoA + Enzyme N6-(dihydrolipoyl)lysine. Succinyl-CoA + Enzyme N6-(dihydrolipoyl)lysine <=> CoA + [Dihydrolipoyllysine-residue succinyltransferase] S-succinyldihydrolipoyllysine (R02570, EC 2.3.1.61). Catalysed by 2-oxoglutarate dehydrogenase E2 component (dihydrolipoamide succinyltransferase): sucB (MNY58_07415).
6. Enzyme N6-(dihydrolipoyl)lysine <=> Enzyme N6-(lipoyl)lysine. Enzyme N6-(dihydrolipoyl)lysine + NAD+ <=> Enzyme N6-(lipoyl)lysine + NADH + H+ (R07618, EC 1.8.1.4). Catalysed by dihydrolipoyl dehydrogenase: lpdA (MNY58_06945), lpdA (MNY58_09105).
Alternative to steps 4-5: 2-Oxoglutarate <=> Succinyl-CoA. 2 Reduced ferredoxin + Succinyl-CoA + CO2 + 2 H+ <=> 2 Oxidized ferredoxin + 2-Oxoglutarate + CoA (R01197, EC 1.2.7.11, 1.2.7.3). Catalysed by 2-oxoglutarate/2-oxoacid ferredoxin oxidoreductase subunit alpha: MNY58_08145.
7. Succinyl-CoA <=> Succinate. ATP + Succinate + CoA <=> ADP + Orthophosphate + Succinyl-CoA (R00405, EC 6.2.1.5). Catalysed by succinyl-CoA synthetase alpha subunit: sucD (MNY58_08365); succinyl-CoA synthetase beta subunit: sucC (MNY58_08370).
8. Succinate <=> Fumarate. Quinone + Succinate <=> Hydroquinone + Fumarate (R02164, EC 1.3.5.1). Catalysed by succinate dehydrogenase flavoprotein subunit: sdhA (MNY58_08880); succinate dehydrogenase iron-sulfur subunit: sdhB (MNY58_08875); succinate dehydrogenase cytochrome b subunit: MNY58_08885.
9. Fumarate <=> (S)-Malate. (S)-Malate <=> Fumarate + H2O (R01082, EC 4.2.1.2). Catalysed by fumarate hydratase, class II: fumC (MNY58_05460).
10. (S)-Malate => Oxaloacetate. (S)-Malate + NAD+ <=> Oxaloacetate + NADH + H+ (R00342, EC 1.1.1.37). Catalysed by malate dehydrogenase: mdh (MNY58_10960). Alternatively: (S)-Malate + Quinone <=> Oxaloacetate + Hydroquinone (R00361, EC 1.1.5.4). Catalysed by malate dehydrogenase (quinone): mqo (MNY58_00965), mqo (MNY58_02935).

Pyruvate oxidation, pyruvate => acetyl-CoA (module M00307, complete in this genome)
1. Pyruvate + Thiamin diphosphate => 2-(alpha-Hydroxyethyl)thiamine diphosphate. Pyruvate + Thiamin diphosphate <=> 2-(alpha-Hydroxyethyl)thiamine diphosphate + CO2 (R00014, EC 1.2.4.1). Catalysed by pyruvate dehydrogenase E1 component subunit alpha: pdhA (MNY58_09120); pyruvate dehydrogenase E1 component subunit beta: MNY58_09115.
2. 2-(alpha-Hydroxyethyl)thiamine diphosphate + Enzyme N6-(lipoyl)lysine <=> [Dihydrolipoyllysine-residue acetyltransferase] S-acetyldihydrolipoyllysine + Thiamin diphosphate (R03270, EC 1.2.4.1). Catalysed by pyruvate dehydrogenase E1 component subunit alpha: pdhA; pyruvate dehydrogenase E1 component subunit beta: MNY58_09115.
3. [Dihydrolipoyllysine-residue acetyltransferase] S-acetyldihydrolipoyllysine <=> Acetyl-CoA + Enzyme N6-(dihydrolipoyl)lysine. Acetyl-CoA + Enzyme N6-(dihydrolipoyl)lysine <=> CoA + [Dihydrolipoyllysine-residue acetyltransferase] S-acetyldihydrolipoyllysine (R02569, EC 2.3.1.12). Catalysed by pyruvate dehydrogenase E2 component (dihydrolipoyllysine-residue acetyltransferase): MNY58_09110.
Alternative to steps 1-3: Pyruvate => Acetyl-CoA. Pyruvate + CoA + NAD+ <=> Acetyl-CoA + CO2 + NADH + H+ (R00209, EC 1.2.1.104). Catalysed by pyruvate dehydrogenase E1 component subunit alpha: pdhA; pyruvate dehydrogenase E1 component subunit beta: MNY58_09115; dihydrolipoyl dehydrogenase: lpdA; pyruvate dehydrogenase E2 component (dihydrolipoyllysine-residue acetyltransferase): MNY58_09110. Alternatively: 2 Reduced ferredoxin + Acetyl-CoA + CO2 + 2 H+ <=> 2 Oxidized ferredoxin + Pyruvate + CoA (R01196, EC 1.2.7.11). Catalysed by 2-oxoglutarate/2-oxoacid ferredoxin oxidoreductase subunit alpha: MNY58_08145.
4. Enzyme N6-(dihydrolipoyl)lysine <=> Enzyme N6-(lipoyl)lysine. Reaction R07618 (lpdA), as in step 6 of module M00009.

Further reactions
Oxaloacetate => Phosphoenolpyruvate. ATP + Oxaloacetate <=> ADP + Phosphoenolpyruvate + CO2 (R00341, EC 4.1.1.49). Catalysed by phosphoenolpyruvate carboxykinase (ATP): pckA (MNY58_05665).
Pyruvate => Oxaloacetate. ATP + Pyruvate + HCO3- <=> ADP + Orthophosphate + Oxaloacetate (R00344, EC 6.4.1.1). Catalysed by pyruvate carboxylase: MNY58_09015.

Modules complete in this genome
Citrate cycle, first carbon oxidation, oxaloacetate => 2-oxoglutarate (M00010)
Citrate cycle, second carbon oxidation, 2-oxoglutarate => oxaloacetate (M00011)
Gluconeogenesis, oxaloacetate => fructose-6P (M00003)
Citrate cycle (TCA cycle, Krebs cycle) (M00009)
Pyruvate oxidation, pyruvate => acetyl-CoA (M00307)
